Organism: Moorella mulderi DSM 14980. Proteins placed by automatic annotation (unreviewed entries).

Sub-pathway: (S)-lactate from pyruvate
Step 1 of 1: L-lactate dehydrogenase (EC 1.1.1.27). Genes: ldh (MOMUL_24840, A0A151AUD4)
  (S)-lactate + NAD(+) = pyruvate + NADH + H(+) [RHEA:23444]

Pathway: pyruvate fermentation to lactate (fermentation) in Moorella mulderi DSM 14980.
